Organism: Lupinus albus
Source: MapMan bin assignment (PLAZA 5.0)

Genes assigned to this bin (1):
- Lalb_Chr05g0214021

MapMan bin: Coenzyme metabolism > iron-sulfur cluster assembly machinery > plastidial SUF system > assembly phase > SUF-BCD scaffold complex > component SUF-D
Identifier: 7.11.1.1.1.3
Parent bin: Coenzyme metabolism > iron-sulfur cluster assembly machinery > plastidial SUF system > assembly phase > SUF-BCD scaffold complex
